MAP4K5
Organism: Homo sapiens
Evidence: text mining, prediction, high-throughput screens or automatic expansion of pathway diagrams; not curated as such by hand
Identifier: Q9Y4K4
Protein name: Mitogen-activated protein kinase kinase kinase kinase 5

Text-mined or predicted regulation:
E2F4 (Transcription factor E2F4) regulates transcription of MAP4K5 [HTRIdb, PAZAR, DoRothEA confidence D; PMID 17531812]
Transcription factors without a cited paper, each regulates transcription of MAP4K5: ARID2, KMT2A [ARACNe-GTEx, ReMap, DoRothEA confidence C]; CEBPA, EGR1, ETS1, FOS, FOXA1, GATA3, HNF4A, STAT1 [PAZAR, DoRothEA confidence D]; CTCF [ENCODE-proximal, PAZAR, DoRothEA confidence D]; E2F1, MYC [RegNetwork, TRED, DoRothEA confidence D]; FOXP1 [ARACNe-GTEx, PAZAR, DoRothEA confidence D]; GATA2 [HOCOMOCO, JASPAR, PAZAR, DoRothEA confidence C]; HMGN3, TCF7 [ReMap, DoRothEA confidence D]; RAD21 [ENCODE-proximal]; TFAP2C [JASPAR, PAZAR, DoRothEA confidence C]
Phosphorylation at Ser433 by MYLK2 [PhosphoNetworks]